Lipid IV(A) biosynthesis in Methylobacterium tarhaniae

Class: Glycolipid biosynthesis. Proteins placed by automatic annotation (unreviewed entries).

Sub-pathway: lipid IV(A) from (3R)-3-hydroxytetradecanoyl-[acyl-carrier-protein] and UDP-N-acetyl-alpha-D-glucosamine
Step 1 of 6: acyl-[acyl-carrier-protein]--UDP-N-acetylglucosamine O-acyltransferase (EC 2.3.1.129). Genes: lpxA (VQ03_24130, A0A0J6V4X2)
  a (3R)-hydroxyacyl-[ACP] + UDP-N-acetyl-alpha-D-glucosamine = a UDP-3-O-[(3R)-3-hydroxyacyl]-N-acetyl-alpha-D-glucosamine + holo-[ACP] [RHEA:67812]
Step 2 of 6: UDP-3-O-acyl-N-acetylglucosamine deacetylase (EC 3.5.1.108). Genes: lpxC (VQ03_01865, A0A0J6TG20)
  a UDP-3-O-[(3R)-3-hydroxyacyl]-N-acetyl-alpha-D-glucosamine + H2O = a UDP-3-O-[(3R)-3-hydroxyacyl]-alpha-D-glucosamine + acetate [RHEA:67816]
Step 6 of 6: tetraacyldisaccharide 4'-kinase (EC 2.7.1.130). Genes: lpxK (VQ03_00945, A0A0J6TGQ0)
  a lipid A disaccharide + ATP = a lipid IVA + ADP + H(+) [RHEA:67840]
